Organism: Homo sapiens

Predicted complexes listed under this subunit:
1. [this subunit], MYEF2 [hu.MAP3]
2. [this subunit], ZCCHC17 [hu.MAP3]
3. NKAPL, [this subunit], MYEF2 [hu.MAP3]
4. NKAPL, [this subunit] [hu.MAP2, hu.MAP3]
5. NKAPL, [this subunit], ZCCHC17 [hu.MAP3]
6. NOS1AP, [this subunit], ZCCHC17 [hu.MAP3]
7. NKAPL, [this subunit], MYEF2, DDX41 [hu.MAP3]
8. NOS1AP, NKAPL, [this subunit], MYEF2 [hu.MAP3]
9. C1orf226, NOS1AP, NKAPL, [this subunit] [hu.MAP2]
10. NOS1AP, NKAPL, [this subunit], DDX41, ANKRD50 [hu.MAP2]
11. C1orf226, NOS1AP, NKAPL, [this subunit], MYEF2 [hu.MAP3]
12. AKAP17A, NKAPL, RSBN1L, [this subunit], ZCCHC17 [hu.MAP3]

Subunit: NKAP